Amino sugar and nucleotide sugar metabolism - Corynebacterium urogenitale
KEGG pathway cuo00520
Organism: Corynebacterium urogenitale (Prokaryotes > Bacteria > Actinomycetota > Corynebacterium)
Projected from a reference pathway through KEGG orthologs, so not all of it need apply to this organism.
Class: Metabolism > Glycan biosynthesis and metabolism

[UDP-MurNAc biosynthesis, Fru-6P => UDP-MurNAc (module M00995, complete in this genome)]
1. D-Fructose 6-phosphate => D-Glucosamine 6-phosphate. L-Glutamine + D-Fructose 6-phosphate <=> L-Glutamate + D-Glucosamine 6-phosphate (R00768, EC 2.6.1.16). Catalysed by glutamine---fructose-6-phosphate transaminase (isomerizing): glmS (CUROG_08560).
2. D-Glucosamine 6-phosphate <=> alpha-D-Glucosamine 1-phosphate. alpha-D-Glucosamine 1-phosphate <=> D-Glucosamine 6-phosphate (R02060, EC 5.4.2.10). Catalysed by phosphoglucosamine mutase: glmM (CUROG_08585).
3. alpha-D-Glucosamine 1-phosphate => N-Acetyl-alpha-D-glucosamine 1-phosphate. Acetyl-CoA + alpha-D-Glucosamine 1-phosphate <=> CoA + N-Acetyl-alpha-D-glucosamine 1-phosphate (R05332, EC 2.3.1.157). Catalysed by bifunctional UDP-N-acetylglucosamine pyrophosphorylase / glucosamine-1-phosphate N-acetyltransferase: glmU (CUROG_07505).
4. N-Acetyl-alpha-D-glucosamine 1-phosphate => UDP-N-acetyl-alpha-D-glucosamine. UTP + N-Acetyl-alpha-D-glucosamine 1-phosphate <=> Diphosphate + UDP-N-acetyl-alpha-D-glucosamine (R00416, EC 2.7.7.23). Catalysed by bifunctional UDP-N-acetylglucosamine pyrophosphorylase / glucosamine-1-phosphate N-acetyltransferase: glmU.
5. UDP-N-acetyl-alpha-D-glucosamine => UDP-N-acetyl-3-(1-carboxyvinyl)-D-glucosamine. Phosphoenolpyruvate + UDP-N-acetyl-alpha-D-glucosamine <=> UDP-N-acetyl-3-(1-carboxyvinyl)-D-glucosamine + Orthophosphate (R00660, EC 2.5.1.7). Catalysed by UDP-N-acetylglucosamine 1-carboxyvinyltransferase: murA (CUROG_02195).
6. UDP-N-acetyl-3-(1-carboxyvinyl)-D-glucosamine => UDP-N-acetylmuramate. UDP-N-acetylmuramate + NAD+ <=> UDP-N-acetyl-3-(1-carboxyvinyl)-D-glucosamine + NADH + H+ (R03191, EC 1.3.1.98). Catalysed by UDP-N-acetylmuramate dehydrogenase: murB (CUROG_09360). Alternatively: UDP-N-acetylmuramate + NADP+ <=> UDP-N-acetyl-3-(1-carboxyvinyl)-D-glucosamine + NADPH + H+ (R03192, EC 1.3.1.98). Catalysed by UDP-N-acetylmuramate dehydrogenase: murB.

[UDP-Glc biosynthesis, Glc => UDP-Glc (module M00549, complete in this genome)]
1. alpha-D-Glucose => alpha-D-Glucose 6-phosphate. ATP + alpha-D-Glucose <=> ADP + alpha-D-Glucose 6-phosphate (R01786, EC 2.7.1.2). Catalysed by glucokinase: glkA (CUROG_03740). Alternatively: Polyphosphate + alpha-D-Glucose <=> Polyphosphate + alpha-D-Glucose 6-phosphate (R02189, EC 2.7.1.63). Catalysed by polyphosphate glucokinase: ppgK (CUROG_05555).
2. alpha-D-Glucose 6-phosphate <=> D-Glucose 1-phosphate. D-Glucose 1-phosphate <=> alpha-D-Glucose 6-phosphate (R00959, EC 5.4.2.2). Catalysed by phosphoglucomutase: pgm (CUROG_02635).
3. D-Glucose 1-phosphate <=> UDP-glucose. UTP + D-Glucose 1-phosphate <=> Diphosphate + UDP-glucose (R00289, EC 2.7.7.9). Catalysed by UTP--glucose-1-phosphate uridylyltransferase: gtaB (CUROG_07675).

[GDP-Man biosynthesis, Fru-6P => GDP-Man (module M01000, complete in this genome)]
1. D-Fructose 6-phosphate <=> D-Mannose 6-phosphate. D-Mannose 6-phosphate <=> D-Fructose 6-phosphate (R00772, EC 5.3.1.8). Catalysed by mannose-6-phosphate isomerase: manA (CUROG_08050).
2. D-Mannose 6-phosphate <=> D-Mannose 1-phosphate (R01818, EC 5.4.2.8). Catalysed by phosphomannomutase: algC (CUROG_08055), CUROG_08250.
3. D-Mannose 1-phosphate <=> GDP-mannose. GTP + D-Mannose 1-phosphate <=> Diphosphate + GDP-mannose (R00885, EC 2.7.7.13). Catalysed by mannose-1-phosphate guanylyltransferase: hddC (CUROG_08075).

[UDP-Gal biosynthesis, Gal => UDP-Gal (module M00554, complete in this genome)]
1. alpha-D-Galactose => alpha-D-Galactose 1-phosphate. ATP + alpha-D-Galactose <=> ADP + alpha-D-Galactose 1-phosphate (R01092, EC 2.7.1.6). Catalysed by galactokinase: galK (CUROG_01770).
2. alpha-D-Galactose 1-phosphate <=> UDP-alpha-D-galactose. UDP-glucose + alpha-D-Galactose 1-phosphate <=> D-Glucose 1-phosphate + UDP-alpha-D-galactose (R00955, EC 2.7.7.12). Catalysed by UDPglucose--hexose-1-phosphate uridylyltransferase: galT (CUROG_01765).

[UDP-Galf biosynthesis, UDP-Glc => UDP-Galf (module M01004, complete in this genome)]
1. UDP-glucose <=> UDP-alpha-D-galactose (R00291, EC 5.1.3.2). Catalysed by UDP-glucose 4-epimerase: galE (CUROG_05605).
2. UDP-alpha-D-galactose <=> UDP-alpha-D-galactofuranose (R00505, EC 5.4.99.9). Catalysed by UDP-galactopyranose mutase: glf (CUROG_00960).

[Further reactions]
UDP-glucose => UDP-glucuronate. UDP-glucose + H2O + 2 NAD+ <=> UDP-glucuronate + 2 NADH + 2 H+ (R00286, EC 1.1.1.22). Catalysed by UDPglucose 6-dehydrogenase: ywqF (CUROG_00390), tuaD (CUROG_01210).
Chitobiose => N-Acetyl-D-glucosamine. Chitobiose + H2O <=> 2 N-Acetyl-D-glucosamine (R00022, EC 3.2.1.52). Catalysed by beta-N-acetylhexosaminidase: ybbD (CUROG_01175).
alpha-D-Glucose 6-phosphate <=> beta-D-Fructose 6-phosphate (R02740, EC 5.3.1.9). Catalysed by glucose-6-phosphate isomerase: pgi (CUROG_02510).
alpha-D-Glucose 6-phosphate <=> D-Fructose 6-phosphate (R13199, EC 5.3.1.9). Catalysed by glucose-6-phosphate isomerase: pgi.
D-Glucose 1-phosphate <=> ADP-glucose. ATP + D-Glucose 1-phosphate <=> Diphosphate + ADP-glucose (R00948, EC 2.7.7.27). Catalysed by glucose-1-phosphate adenylyltransferase: glgC (CUROG_06965).
D-Glucose 1-phosphate => dTDP-glucose. dTTP + D-Glucose 1-phosphate <=> Diphosphate + dTDP-glucose (R02328, EC 2.7.7.24). Catalysed by glucose-1-phosphate thymidylyltransferase: rmlA (CUROG_09130).
UDP-L-arabinose <=> UDP-L-arabinofuranose (R09009, EC 5.4.99.9). Catalysed by UDP-galactopyranose mutase: glf.

[Modules complete in this genome]
UDP-Glc biosynthesis, Glc => UDP-Glc (M00549)
UDP-Gal biosynthesis, Gal => UDP-Gal (M00554)
UDP-GlcNAc biosynthesis, prokaryotes, Fru-6P => UDP-GlcNAc (M00909)
UDP-MurNAc biosynthesis, Fru-6P => UDP-MurNAc (M00995)
UDP-Galf biosynthesis, UDP-Glc => UDP-Galf (M01004)
GDP-Man biosynthesis, Fru-6P => GDP-Man (M01000)
